One subsystem of Gut microbiome atlas model msp_0272, a genome-scale metabolic model of unclassified Blautia (metagenomic species pangenome msp_0272): 9 reactions.
The model file names no subsystems; reactions are grouped by the subsystem or pathway that their identifiers have in BiGG, VMH, KEGG or MetaCyc, so a group may be only a fragment of its pathway.

reaction | equation | compartment | EC | gene rule | PMID
butyraldehyde:NAD+ oxidoreductase (CoA-acetylating) | NAD + CoA + Butanal → NADH + H+ + Butyryl-CoA | cytosol | 1.2.1.10, 1.2.1.57 | - | -
Butanoyl-CoA:acetate CoA-transferase | Acetate + Butyryl-CoA → Acetyl-CoA + Butyrate | cytosol | 2.8.3.8 | - | -
acetyl-CoA: 4-hydroxybutanoate CoA transferase | Acetyl-CoA + 4-Hydroxybutanoate ⇌ Acetate + 4-Hydroxybutyryl-CoA | cytosol | 2.8.3.- | - | -
4-hydroxybutyryl-CoA dehydratase | 4-Hydroxybutyryl-CoA ⇌ H2O + 3-Butenoyl-CoA | cytosol | 4.2.1.120 | - | -
Vinylacetyl-CoA delta3-delta2-isomerase | 3-Butenoyl-CoA ⇌ Crotonyl-CoA | cytosol | 5.3.3.3 | - | -
4-Hydroxybutanoate:NAD+ oxidoreductase | NADH + H+ + 4-Oxobutanoate → NAD + 4-Hydroxybutanoate | cytosol | 1.1.1.61 | - | -
Acetoin:NAD+ oxidoreductase | NADH + H+ + DTYL → NAD + ACTN | cytosol | 1.1.1.5, 1.1.1.4 | - | -
(S,S)-Butane-2,3-diol:NAD+ oxidoreductase | NADH + H+ + ACTN → NAD + (S,S)-2,3-Butanediol | cytosol | 1.1.1.76 | - | -
3-Butyn-1-al:NAD+ oxidoreductase | H2O + NAD + 3-Butyn-1-al → NADH + 2 H+ + 3-Butynoate | cytosol | 1.2.1.3 | - | -

Subsystem: Butanoate metabolism